Phenylalanine, tyrosine and tryptophan biosynthesis - Dasypus novemcinctus (nine-banded armadillo)
KEGG pathway dnm00400
Organism: Dasypus novemcinctus (nine-banded armadillo) (Eukaryotes > Animals > Mammals > other Eutheria)
The steps and any description are KEGG's general ones. This genome's genes are matched to them by orthology.
Class: Metabolism > Amino acid metabolism

## Reactions
* Phenylpyruvate <=> L-Phenylalanine. L-Phenylalanine + 2-Oxoglutarate <=> Phenylpyruvate + L-Glutamate (R00694, EC 2.6.1.1, 2.6.1.5, 2.6.1.57). Catalysed by tyrosine aminotransferase: TAT (101447466); aromatic amino acid aminotransferase I / 2-aminoadipate transaminase: 101421111; aspartate aminotransferase, cytoplasmic: GOT1L1 (101429861), GOT1 (101438499); aspartate aminotransferase, mitochondrial: GOT2 (101419840).
* 3-(4-Hydroxyphenyl)pyruvate <=> L-Tyrosine. L-Tyrosine + 2-Oxoglutarate <=> 3-(4-Hydroxyphenyl)pyruvate + L-Glutamate (R00734, EC 2.6.1.1, 2.6.1.5, 2.6.1.57). Catalysed by tyrosine aminotransferase: TAT; aromatic amino acid aminotransferase I / 2-aminoadipate transaminase: 101421111; aspartate aminotransferase, cytoplasmic: GOT1L1, GOT1; aspartate aminotransferase, mitochondrial: GOT2.
* L-Phenylalanine => Phenylpyruvate. L-Phenylalanine + H2O + Oxygen <=> Phenylpyruvate + Ammonia + Hydrogen peroxide (R00689, EC 1.4.3.2). Catalysed by L-amino-acid oxidase: 101416894, 101417025, 101424791, 101425232, 101425498, 101435175, 101435655, 101445014, 101445089, 111760677.
* L-Phenylalanine => L-Tyrosine. Tetrahydrobiopterin + L-Phenylalanine + Oxygen <=> Dihydrobiopterin + L-Tyrosine + H2O (R01795, EC 1.14.16.1). Catalysed by phenylalanine-4-hydroxylase: PAH (101440012).
* L-Tyrosine => 3-(4-Hydroxyphenyl)pyruvate. L-Tyrosine + H2O + Oxygen <=> 3-(4-Hydroxyphenyl)pyruvate + Ammonia + Hydrogen peroxide (R00729, EC 1.4.3.2). Catalysed by L-amino-acid oxidase: 101416894, 101417025, 101424791, 101425232, 101425498, 101435175, 101435655, 101445014, 101445089, 111760677.

## Compounds on the reference map, across all species
Phosphoenolpyruvate; L-Tryptophan; L-Phenylalanine; L-Tyrosine; Anthranilate; 5-Phospho-alpha-D-ribose 1-diphosphate; Phenylpyruvate; 3,4-Dihydroxybenzoate; Chorismate; Prephenate; D-Erythrose 4-phosphate; Quinate; D-Fructose 1,6-bisphosphate; L-Aspartate 4-semialdehyde; Indole; Shikimate; 3-Hydroxybenzoate; L-Arogenate; 3-Dehydroquinate; D-Fructose 1-phosphate; 3-(4-Hydroxyphenyl)pyruvate; 5-O-(1-Carboxyvinyl)-3-phosphoshikimate; 1-(2-Carboxyphenylamino)-1-deoxy-D-ribulose 5-phosphate; 3-Dehydroshikimate; Shikimate 3-phosphate; Indoleglycerol phosphate; N-(5-Phospho-D-ribosyl)anthranilate; 2-Dehydro-3-deoxy-D-arabino-heptonate 7-phosphate; 6-Deoxy-5-ketofructose 1-phosphate; 2-Amino-3,7-dideoxy-D-threo-hept-6-ulosonic acid; L-Homophenylalanine; 2-Oxo-4-phenylbutyric acid; 2-Benzylmalic acid; 3-Benzylmalic acid; (4R,5R)-4,5-Dihydroxycyclohexa-1(6),2-diene-1-carboxylate

## Related pathways
* Glycolysis / Gluconeogenesis; Pentose phosphate pathway; Ubiquinone and other terpenoid-quinone biosynthesis; Tyrosine metabolism; Phenylalanine metabolism; Tryptophan metabolism; Folate biosynthesis
